Organism: Boechera stricta
Source: BstrictaCyc enzyme list, placed on PMN pathways by enzyme name (computationally predicted pathway/genome database)

Reaction steps:
1. ATP + L-methionine + H2O => S-adenosyl-L-methionine + phosphate + diphosphate (EC 2.5.1.6)
   enzyme: methionine adenosyltransferase, encoded by Bostr.16335s0081, Bostr.19424s0925, Bostr.25993s0058, Bostr.4824s0021, Bostr.23794s0406
2. S-adenosyl-L-methionine => 3 H+ + L-nicotianamine + 3 S-methyl-5'-thioadenosine (EC 2.5.1.43)
   enzyme: nicotianamine synthase, encoded by Bostr.7867s0468, Bostr.25219s0021, Bostr.26833s0655, Bostr.13129s0466, Bostr.8169s0036, Bostr.19424s0379
3. L-nicotianamine + 2-oxoglutarate <=> L-glutamate + 3''-deamino-3''-oxonicotianamine (EC 2.6.1.80)
   no enzyme is linked to this step in the database
4. 3''-deamino-3''-oxonicotianamine + NAD(P)H + H+ => 2'-deoxymugineate + NAD(P)+ (EC 1.1.1.285)
   no enzyme is linked to this step in the database

Genes (11): Bostr.16335s0081, Bostr.19424s0925, Bostr.25993s0058, Bostr.4824s0021, Bostr.23794s0406, Bostr.7867s0468, Bostr.25219s0021, Bostr.26833s0655, Bostr.13129s0466, Bostr.8169s0036, Bostr.19424s0379

Pathway name: 2'-deoxymugineic acid phytosiderophore biosynthesis

Identifier: PWY-5912
Synonyms: DMA biosynthesis; Fe acquisition; iron acquisition; strategy II Fe-acquisition
Pathway class: Siderophore and Metallophore Biosynthesis
Linked pathways: 2'-deoxymugineate -> iron reduction and absorption -> Fe(III)-phytosiderophore transport -> hydroxylated mugineic acid phytosiderophore biosynthesis
Expected taxonomic range: Poaceae
Expected taxonomic range: Poaceae
References: PMID 16926158, 18034312, 15781441, 17951455, 11346963

Summary (from the reference record of this pathway):
Higher plants display different mechanisms of iron absorption the dicots and non-grass monocots extrude both protons and reducing substances from the roots and increase ferric reductases activity in the root plasma membrane in response to Fe deficiency referred to as Strategy I or iron reduction and absorption. The graminaceous monocots or Strategy II plants solubilize Fe by secreting phytosiderophores or mugineate's as seen in Fe(III)-phytosiderophore transport. The uptake is said to be facilitated by a putative transporter for the phytosiderophore-ferric Fe(III)-PS complex without a reduction process. The secreted mugineate's solubilize Fe3+ in the rhizosphere and is reabsorbed as Fe(III)-MA complex into the root plasma membrane [PMID 15781441]. Among the grasses rice is the least efficient in Fe uptake and is prone to Fe deficiency. A mutant isolated with a defective nicotianamine transferase 1 NAAT enzyme exhibited higher Fe accumulation, it is shown that the interruption of MA biosynthesis increases the plant's potential to trigger latent Fe-accumulation systems in rice [PMID 17951455]. NAS and NAATactivities have to increase for a corresponding increase in the secretion of MA's in Fe-deficient plants. Metabolic engineering of these enzymes in Fe-deficient crops is a desired goal in agricultural biotechnology. Hordeum vulgare is resistant to Fe deficiency and most of the genes and corresponding enzymes of mugineate biosynthetic pathway have been isolated and characterized [PMID 11346963]. All these enzymes are expressed in roots of Fe-deficient plants.
